superpathway of carotenoid biosynthesis in plants

Organism: Rosa multiflora
Source: RmultifloraCyc enzyme list, placed on PMN pathways by enzyme name (computationally predicted pathway/genome database)

Reaction steps:
[trans-lycopene biosynthesis II (oxygenic phototrophs and green sulfur bacteria)]
1. 2 geranylgeranyl diphosphate => prephytoene diphosphate + diphosphate (EC 2.5.1.32; 2.5.1.32-RXN)
   no enzyme is linked to this step in the database
2. prephytoene diphosphate => 15-cis-phytoene + diphosphate (EC 2.5.1.32; RXNARA-8002)
   no enzyme is linked to this step in the database
3. 15-cis-phytoene + a plastoquinone => 15,9'-di-cis-phytofluene + a plastoquinol (RXN-12243)
   enzyme: 15-cis phytoene desaturase, encoded by RMU_SC0006550.1_G000003, RMU_SC0006550.1_G000004, RMU_SC0001868.1_G000004
   enzyme: 15-cis-phytoene desaturase, encoded by RMU_SC0004380.1_G000003
4. 15,9'-di-cis-phytofluene + a plastoquinone => 9,15,9'-tri-cis-ζ-carotene + a plastoquinol (RXN-12244)
   enzyme: 15-cis phytoene desaturase, encoded by RMU_SC0006550.1_G000003, RMU_SC0006550.1_G000004, RMU_SC0001868.1_G000004
   enzyme: 15-cis-phytoene desaturase, encoded by RMU_SC0004380.1_G000003
5. 9,15,9'-tri-cis-ζ-carotene <=> 9,9'-di-cis-ζ-carotene (EC 5.2.1.12; RXN-11354; spontaneous)
   enzyme: zeta-carotene isomerase, encoded by RMU_SC0000365.1_G000059, RMU_SC0002691.1_G000001, RMU_CO8413299.1_G000001
6. 9,9'-di-cis-ζ-carotene + an electron-transfer quinone => 7,9,9'-cis-neurosporene + an electron-transfer quinol (RXN-11356)
   no enzyme is linked to this step in the database
7. 7,9,9'-cis-neurosporene + an electron-transfer quinone => prolycopene + an electron-transfer quinol (RXN-11357)
   no enzyme is linked to this step in the database
8. prolycopene => all-trans-lycopene (EC 5.2.1.13; RXN-8042)
   enzyme: prolycopene isomerase, encoded by RMU_SC0014812.1_G000005, RMU_SC0006369.1_G000009, RMU_SC0002283.1_G000006, RMU_SSC0000189.1_G000043, RMU_SSC0000341.1_G000031
[β-carotene biosynthesis]
9. all-trans-lycopene => γ-carotene (EC 5.5.1.19; RXN1F-150)
10. γ-carotene => β-carotene (EC 5.5.1.19; RXN1F-151)
[zeaxanthin biosynthesis]
11. β-carotene + dioxygen + 2 reduced ferredoxin [iron-sulfur] cluster + 2 H+ => β-cryptoxanthin + H2O + 2 oxidized ferredoxin [iron-sulfur] cluster (EC 1.14.99.-; RXN-8025)
   enzyme: Beta-carotene 3-hydroxylase, encoded by RMU_SC0001083.1_G000021, RMU_SC0013545.1_G000006
12. β-cryptoxanthin + dioxygen + 2 reduced ferredoxin [iron-sulfur] cluster + 2 H+ => zeaxanthin + H2O + 2 oxidized ferredoxin [iron-sulfur] cluster (EC 1.14.99.-; RXN-8026)
   no enzyme is linked to this step in the database
[violaxanthin, antheraxanthin and zeaxanthin interconversion]
13. H+ + antheraxanthin + L-ascorbate => zeaxanthin + dehydroascorbate + H2O (EC 1.10.99.3; RXN-7985)
   enzyme: violaxanthin de-epoxidase, encoded by RMU_SC0003116.1_G000034, RMU_SC0003454.1_G000022, RMU_SC0009364.1_G000003, RMU_SC0009364.1_G000007
   follows step 14
14. zeaxanthin + 2 reduced ferredoxin [iron-sulfur] cluster + 2 H+ + dioxygen => antheraxanthin + 2 oxidized ferredoxin [iron-sulfur] cluster + H2O (EC 1.14.13.90; RXN-7978)
   enzyme: zeaxanthin epoxidase, encoded by RMU_SC0001051.1_G000057, RMU_SC0001991.1_G000006
15. H+ + violaxanthin + L-ascorbate => antheraxanthin + dehydroascorbate + H2O (EC 1.10.99.3; RXN-7984)
   enzyme: violaxanthin de-epoxidase, encoded by RMU_SC0003116.1_G000034, RMU_SC0003454.1_G000022, RMU_SC0009364.1_G000003, RMU_SC0009364.1_G000007
   follows step 16
16. antheraxanthin + 2 reduced ferredoxin [iron-sulfur] cluster + 2 H+ + dioxygen => violaxanthin + 2 oxidized ferredoxin [iron-sulfur] cluster + H2O (EC 1.14.13.90; RXN-7979)
   enzyme: antheraxanthin epoxidase, encoded by RMU_SC0001051.1_G000057, RMU_SC0001991.1_G000006
   follows step 14
[α-carotene biosynthesis]
17. all-trans-lycopene => δ-carotene (EC 5.5.1.18; RXN1F-147)
[lutein biosynthesis]
18. δ-carotene => α-carotene (EC 5.5.1.19; RXN1F-148)
19. H+ + α-carotene + NADPH + dioxygen => zeinoxanthin + NADP+ + H2O (EC 1.14.99; RXN-5961)
20. zeinoxanthin + a reduced [NADPH-hemoprotein reductase] + dioxygen => lutein + an oxidized [NADPH-hemoprotein reductase] + H2O (EC 1.14.14.158; RXN-5962)

Genes (20): RMU_SC0006550.1_G000003, RMU_SC0006550.1_G000004, RMU_SC0001868.1_G000004, RMU_SC0004380.1_G000003, RMU_SC0000365.1_G000059, RMU_SC0002691.1_G000001, RMU_CO8413299.1_G000001, RMU_SC0014812.1_G000005, RMU_SC0006369.1_G000009, RMU_SC0002283.1_G000006, RMU_SSC0000189.1_G000043, RMU_SSC0000341.1_G000031, RMU_SC0001083.1_G000021, RMU_SC0013545.1_G000006, RMU_SC0003116.1_G000034, RMU_SC0003454.1_G000022, RMU_SC0009364.1_G000003, RMU_SC0009364.1_G000007, RMU_SC0001051.1_G000057, RMU_SC0001991.1_G000006

Identifier: CAROTENOID-PWY
Pathway class: Carotenoid Biosynthesis
Sub-pathways: violaxanthin, antheraxanthin and zeaxanthin interconversion; trans-lycopene biosynthesis II (oxygenic phototrophs and green sulfur bacteria); zeaxanthin biosynthesis
Linked pathways: geranylgeranyl diphosphate -> geranylgeranyl diphosphate biosynthesis; δ-carotene -> lactucaxanthin biosynthesis; trans-neoxanthin -> abscisic acid biosynthesis
Evidence in the reference record: computational

Summary (from the reference record of this pathway):
General information: Carotenoids with cyclic ends are integral constituents of plants, algae and cyanobacteria photosynthetic reaction centers. Animals, including humans, cannot synthesize carotenoids, although they are an essential source of retinoids and vitamin A. These isoprenoids pigments are lipid-soluble and are involved in a variety of functions including: protection against photooxidative stress through energy-dissipation of excess light absorbed by the antenna pigments; light-harvest for photosynthesis; the prominent lutein, as well as zeaxanthin, are involved in the reduction of cataract and macular degeneration; others are exploited as coloring agents in flowers and fruits to attract pollinators (and in industry as food colorant) and agents of seed dispersal; finally they are precursors for the plant growth hormone abscisic acid and vitamin A (for a succinct review of the applications of carotenoids, see [PMID 15012246]). Carotenoids are C40 isoprenoids which consist of eight isoprene units and can be divided in two major groups: carotene and xanthophylls. Carotenes are linear or cyclized hydrocarbons such as lycopene, α-carotene and β-carotene. Xanthophylls are oxygenated derivatives (epoxy, keto or hydroxyl groups) of carotenes; for example: lutein, zeaxanthin. The carotenoid composition varies from species to species; the concentration and composition of xanthophylls are affected by light intensity and the accumulation of specific carotenoids in fruit and flower chromoplasts is a highly, developmentally regulated process [PMID 12232210, 8485401]. Important carotenoids variations are observed during fruit ripening (for review, see [PMID 10205893]). Higher plant chloroplasts typically accumulate lutein, β-carotene, violaxanthin and neoxanthin in the thylakoid membrane-bound photosystems [PMID 1885603]. β-Carotene is generally found in the reaction center where it plays a critical photoprotective role by quenching triplet chlorophyll and singlet oxygen, and can undergo rapid degradation during photooxidation. Adjacent to the reaction centers, in the core complex proteins, β-carotene and lutein can be found [PMID 1885603, 8444169]. Finally, the surrounding antenna complexes contain xanthophylls (lutein, violaxanthin and neoxanthin) [PMID 1885603, 8444169]. In the chromoplasts of ripening fruits and flower petals, and in the chloroplasts of senescing leaves, the carotenoids are found in membranes or in oil bodies or other structures within the stroma. This pathway: The carotenoid pigments are synthesized in the plastids of plants where it is derived from the pathways of isoprenoid biosynthesis (for review, see [PMID 15012246]). More specifically, the first committed step of carotenoid biosynthesis is that of the formation of phytoene from geranylgeranyl diphosphate, obtained from the superpathway of geranylgeranyl diphosphate biosynthesis II (via MEP). This conversion is in fact a two-step reaction catalyzed by the enzyme phytoene synthase. Phytoene then undergoes a series of four desaturation reactions leading to the formation of all-trans-lycopene via all-trans phytofluene, all-trans-ζ-carotene, all-trans neurosporene. Although the desaturation steps use all-trans compounds in bacteria, plants accumulate small amounts of cis-carotenes indicative of additional cis-to-trans isomerization steps (see note below). An important branch-point in the biosynthesis of carotenoids lies in the cyclization of the linear, pink all-trans-lycopene into carotenes with all-β-, all-ε- or mixed β and ε rings. Carotenoids with two ε rings are, however, rarely observed in plants and algae, and, when detected, are usually found in trace amounts; lettuce is a rare example of plants known to accumulate substantial amounts of bicyclic ε ring carotenoids (see lactucaxanthin biosynthesis). The cyclization reaction are catalyzed by lycopene β- or ε-cyclases. These cyclases all share an amino acid sequence signature that is conserved in those enzymes and binds dinucleotides such as FAD and NADP [PMID 8837512], but otherwise share little resemblance. The formation of α-carotene from lycopene is likely to proceed by the addition of a β-ring to δ-carotene. The alternative route (addition of an ε-ring to γ-carotene) appears unlikely as the ε-cyclase does not seem to be able to add a second ε ring to the monocyclic δ-carotene [PMID 8837512]. Finally, the carotenes are oxygenated in various ways (hydroxylation, epoxydation, de-epoxidation) to form xanthophylls which comprise most of the carotenoid pigments in the thylakoid membrane of plants. Hydroxylations play an important role in the oxygenation of carotenes and are catalyzed by hydroxylases acting specifically onto β or ε rings. It has been postulated that the regulation of ε-cyclase, possibly through control of gene expression, determines xanthophylls composition in leaves and other plant tissues, since its products (δ-carotene) is destined to the α-carotene branch [PMID 10205893]. In photosynthetic tissues, carotenoids generally occur as their stable trans configuration. For neoxanthin, however, it would appear that the 9'-cis isomer: 9'-cis-neoxanthin, is favored in photosynthetic tissues, while trans-neoxanthin preferentially accumulates in non-photosynthetic plant tissues or plants grown in the dark or under low light conditions [PMID 11029576]. It has been postulated that a Δ9'-neoxanthin isomerase may exist in spinach [PMID 10725601]; moreover, while both isomers were detected during the characterization of the tomato neoxanthin synthase, the authors deemed the isomerization unlikely to be due to the activity of the enzyme per se [PMID 11029576]. Important note on cis-to-trans isomerization for plants carotenoid biosynthesis: The carotenoid biosynthesis pathway is shown here with all its compounds in their trans configuration. Recent data suggests, however, that carotenoid biosynthesis in plants proceeds via the cis-to-trans isomerization of various carotenes during the desaturation process [PMID 11884678, 11884677, 15557094]. A number of plant enzyme with carotenoid isomerase activity have been described that can catalyze various cis-to-trans isomerization reactions exemplified by: prolycopene => all-trans-lycopene.
